Gluconeogenesis in Algibacter lectus

Class: Carbohydrate biosynthesis. Proteins placed by automatic annotation (unreviewed entries).

Member: glucose-6-phosphate isomerase (EC 5.3.1.9). Genes: pgi (DFQ06_2453, A0A4R8ME32)
  alpha-D-glucose 6-phosphate = beta-D-fructose 6-phosphate [RHEA:11816]
Member: triose-phosphate isomerase (EC 5.3.1.1). Genes: tpiA (DFQ06_1550, A0A090VB25)
  D-glyceraldehyde 3-phosphate = dihydroxyacetone phosphate [RHEA:18585]
Member: phosphoenolpyruvate carboxykinase (ATP) (EC 4.1.1.49). Genes: pckA (DFQ06_3236, A0A4R8M698), pckA (DFQ06_2501, A0A4R8MBG3)
  oxaloacetate + ATP = phosphoenolpyruvate + ADP + CO2 [RHEA:18617]
Member: pyruvate carboxylase (EC 6.4.1.1). Genes: DFQ06_3731 (A0A4R8M8N8)
  hydrogencarbonate + pyruvate + ATP = oxaloacetate + ADP + phosphate + H(+) [RHEA:20844]
